Organism: Oryza brachyantha
Source: PlantRegMap
Method: promoter scan with the factor's binding motif, no further support

Genes with the motif in their promoter (408):
OB0053G10020, OB0112G10060, OB12G19160, OB11G25510, OB03G28310, OB05G32560, OB09G16270, OB05G18990, OB02G28600, OB02G40210, OB08G15790, OB08G25900, OB06G32250, OB04G33780, OB01G46820, OB03G26800, OB09G13590, OB02G15250, OB06G32840, OB05G16690, OB08G23950, OB03G13250, OB01G45350, OB02G26080, OB01G34600,
OB01G50430, OB01G41940, OB03G10570, OB03G14240, OB12G24130, OB03G19890, OB02G29850, OB01G25680, OB01G55000, OB01G21040, OB03G40960, OB08G14930, OB02G11920, OB02G31000, OB11G26630, OB02G25710, OB02G43080, OB06G33030, OB11G26790, OB03G17530, OB03G36320, OB05G22720, OB02G25060, OB09G16780, OB0068G10010,
OB04G11020, OB03G37200, OB01G38380, OB01G36780, OB02G18760, OB03G25800, OB06G14260, OB01G15810, OB01G22580, OB01G46510, OB05G16980, OB05G25920, OB07G27010, OB04G27650, OB01G14870, OB03G41430, OB06G23160, EPlOBRG00000001435, OB09G22590, OB09G21390, OB09G17810, EPlOBRG00000000921, OB01G22270, OB01G27990, OB03G29730,
EPlOBRG00000001722, OB02G35230, OB0150G10010, OB04G15600, OB01G14610, EPlOBRG00000001404, OB06G26340, OB03G31650, OB02G38140, OB02G36690, OB08G22870, OB06G22110, OB10G16750, OB04G10850, OB03G28400, OB08G27510, EPlOBRG00000000040, OB12G23990, OB04G32820, OB09G11630, OB08G27180, OB02G37240, OB01G27320, EPlOBRG00000001421, OB04G15680,
OB08G13120, OB08G30780, OB08G17310, OB12G14130, OB06G23530, OB02G43290, OB01G36900, OB06G32730, OB10G23860, OB10G18100, OB04G27880, OB12G10400, OB10G21260, OB01G28720, OB05G17410, EPlOBRG00000001462, OB03G15640, OB06G11800, EPlOBRG00000001824, OB05G16750, OB06G29540, OB03G29350, OB03G10730, OB12G18370, OB01G52850,
EPlOBRG00000000825, OB05G30220, EPlOBRG00000000156, OB03G21740, OB02G34270, OB03G29960, OB04G36320, OB03G36620, OB02G44940, OB09G11560, EPlOBRG00000000509, EPlOBRG00000001137, OB05G18350, OB05G19590, OB01G34730, OB07G13930, OB05G27270, OB04G12550, OB05G32840, OB03G15650, OB06G17040, OB01G14280, OB12G26790, OB01G17980, OB11G11750,
EPlOBRG00000001619, OB04G13990, OB10G18150, OB06G11210, OB11G27390, OB08G28600, OB04G20620, OB10G26120, OB01G26960, OB05G10400, OB11G24660, OB10G13940, OB04G30610, OB02G12760, OB08G20250, OB05G15630, OB01G15630, OB06G15650, OB06G14090, OB01G30990, OB03G45280, OB02G41860, OB03G45710, OB12G17380, OB09G10630,
OB05G24530, OB04G27040, OB03G39700, OB11G12020, OB07G28760, OB03G32050, OB02G11020, OB02G27810, OB03G10790, OB08G11550, OB10G25810, OB11G12120, OB01G36800, OB02G25920, OB10G13720, OB07G10270, OB10G14260, OB10G26910, OB01G25470, OB05G19000, EPlOBRG00000001124, OB03G30540, OB01G22730, OB01G17070, OB11G25330,
OB06G25080, OB08G22180, OB06G16030, OB03G27110, OB01G13550, OB09G13440, OB08G11860, OB04G18470, OB11G10220, OB06G12280, OB03G47440, OB09G21700, OB12G23450, OB03G42040, OB01G23510, OB01G43470, OB02G12870, EPlOBRG00000001164, OB04G13790, OB03G48210, OB04G11710, OB12G15590, OB03G13050, OB07G17710, OB03G28320,
OB10G17310, OB01G26940, OB08G10830, OB04G24360, OB02G14650, OB02G40930, OB11G13420, OB05G12550, OB02G19060, OB01G36860, OB03G31630, OB04G20210, OB06G17490, OB01G13730, OB12G16880, OB04G23360, OB03G45410, OB04G30000, OB02G45420, OB01G36100, OB01G33050, OB02G42500, EPlOBRG00000001079, OB03G26850, OB01G50620,
OB02G18750, OB04G24530, OB01G25950, OB10G22090, OB02G13620, OB12G17340, EPlOBRG00000000215, OB05G11450, OB04G12190, OB12G18850, OB05G24820, OB04G13350, OB02G43540, OB06G28720, OB10G16410, OB03G47620, OB03G15290, OB02G25610, OB01G29140, OB09G19570, OB01G35430, EPlOBRG00000001912, OB03G29700, OB02G39980, OB09G18540,
OB04G22790, OB06G24930, OB08G27430, EPlOBRG00000001328, OB04G18360, OB03G43100, OB09G21710, OB01G16930, OB06G13040, OB05G33040, OB03G25570, EPlOBRG00000000738, OB07G32490, OB11G27630, OB03G45790, OB08G16450, OB12G18380, OB02G15710, OB09G14520, OB09G26420, OB12G14400, OB07G20620, OB11G15230, OB08G14870, OB01G54670,
OB03G32500, OB08G12310, OB08G23750, OB10G27050, OB0051G10070, EPlOBRG00000000634, OB03G26780, OB03G28060, OB03G16380, EPlOBRG00000001156, OB0220G10020, OB07G12970, OB07G24130, OB01G36150, EPlOBRG00000001340, OB0055G10020, OB03G17100, OB08G24410, OB04G31390, OB02G24300, OB03G30330, OB03G19220, OB05G15130, EPlOBRG00000001212, OB08G15710,
OB08G20460, OB12G20920, OB07G10160, OB12G19070, OB10G18610, OB07G30350, OB06G17480, OB05G27870, OB11G21200, OB04G30010, OB01G27550, OB05G19760, OB12G21910, OB06G29190, EPlOBRG00000001282, OB06G14070, EPlOBRG00000001152, OB03G23160, OB05G29770, OB06G22990, OB06G26120, OB12G27020, OB11G20300, OB06G25040, OB03G39420,
OB10G10830, OB09G13300, OB08G13630, OB03G34300, OB03G33700, OB04G31400, OB02G11410, EPlOBRG00000001540, OB02G25390, OB01G19710, OB10G18280, OB03G25450, OB0193G10030, OB09G13390, OB06G27010, OB06G17380, OB03G12760, OB09G13850, OB12G10670, OB05G17150, OB06G15840, OB06G12760, OB08G25650, OB01G22710, OB12G21230,
OB10G16420, OB05G13440, OB10G12430, EPlOBRG00000001451, EPlOBRG00000000346, OB11G20640, OB03G15280, OB03G36940, OB03G21600, OB0100G10020, OB02G27800, OB04G33310, EPlOBRG00000001120, EPlOBRG00000000109, OB09G21280, OB12G26300, OB08G29950, OB02G23630, OB06G27120, EPlOBRG00000001113, OB08G28740, OB11G28080, EPlOBRG00000000241, OB02G16820, EPlOBRG00000000796,
OB04G18500, OB07G28160, OB07G11650, EPlOBRG00000000803, OB05G30120, OB11G21400, OB11G22610, OB06G29620

Regulon: OB02G36270 targets
